Organism: Davidia involucrata
Source: MapMan bin assignment (PLAZA 5.0)

Genes assigned to this bin (2):
- Dinv36750
- Dinv42301

MapMan bin: RNA biosynthesis > transcriptional regulation > transcription factor (HRT)
Identifier: 15.5.40
Parent bin: RNA biosynthesis > transcriptional regulation
